Organism: Paracoccus zhejiangensis. Proteins placed by automatic annotation (unreviewed entries).

Sub-pathway: malonyl-CoA from acetyl-CoA
Step 1 of 1: biotin carboxylase (EC 6.3.4.14). Genes: accC (CX676_03380, A0A2H5EVH9)
  N(6)-biotinyl-L-lysyl-[protein] + hydrogencarbonate + ATP = N(6)-carboxybiotinyl-L-lysyl-[protein] + ADP + phosphate + H(+) [RHEA:13501]
Step 1 of 1: acetyl-CoA carboxytransferase (EC 2.1.3.15). Genes: accD (CX676_00575, A0A2H5EU72), accA (CX676_11525, A0A2H5EZJ2)
  N(6)-carboxybiotinyl-L-lysyl-[protein] + acetyl-CoA = N(6)-biotinyl-L-lysyl-[protein] + malonyl-CoA [RHEA:54728]

Pathway: malonyl-CoA biosynthesis (lipid metabolism) in Paracoccus zhejiangensis.
